Nucleotide interconversion in Parasporobacterium paucivorans DSM 15970
Subsystem of AGORA2 Parasporobacterium paucivorans DSM 15970, a genome-scale metabolic model of Parasporobacterium paucivorans DSM 15970, version 2.01. It holds 38 reactions and 27 genes.
Reactions are grouped by the subsystem they have in other AGORA2 strains.

1. Adenylate Kinase, EC 2.7.4.3
   AMP + ATP <=> 2 ADP  (cytoplasm)
   Genes: BUA79_RS01945
   Rhea 12976; KEGG R00127; MetaNetX MNXR95450

2. ADPribose Diphosphatase, EC 3.6.1.13
   ADPribose + H2O => AMP + 2 H+ + alpha-D-Ribose 5-phosphate  (cytoplasm)
   Genes: BUA79_RS05335
   MetaNetX MNXR95480

3. Adenylosuccinate Synthase, EC 6.3.4.4
   L-aspartate + GTP + IMP => N6-(1,2-Dicarboxyethyl)-AMP + GDP + 2 H+ + phosphate  (cytoplasm)
   Genes: BUA79_RS07370
   Rhea 15756; KEGG R01135; MetaNetX MNXR95495

4. 3, 5-Bisphosphate Nucleotidase, EC 3.1.3.7, 3.1.3.97
   H2O + adenosine 3,5-bismonophosphate(4-) => AMP + phosphate  (cytoplasm)
   Rhea 10043; KEGG R00188; MetaNetX MNXR96321

5. ATPcytidine 5-Phosphotransferase, EC 2.7.1.213, 2.7.1.48
   ATP + Cytidine => ADP + CMP + H+  (cytoplasm)
   Genes: BUA79_RS04345 or BUA79_RS10420 or BUA79_RS03855 or BUA79_RS01000
   Rhea 24677; KEGG R00513; MetaNetX MNXR97041

6. cytidine kinase (GTP), EC 2.7.1.213, 2.7.1.48
   Cytidine + GTP => CMP + GDP + H+  (cytoplasm)
   Genes: BUA79_RS01000 or BUA79_RS03855 or BUA79_RS04345 or BUA79_RS10420
   Rhea 28165; KEGG R00517; MetaNetX MNXR97042

7. ITPcytidine 5-phosphotransferase, EC 2.7.4.14
   Cytidine + ITP(3-) => CMP + H+ + IDP(3-)  (cytoplasm)
   Genes: BUA79_RS00285 or BUA79_RS05280
   MetaNetX MNXR73711

8. Cytidylate Kinase (CMP), EC 2.7.4.14, 2.7.4.25
   ATP + CMP <=> ADP + CDP  (cytoplasm)
   Genes: BUA79_RS00285 or BUA79_RS05280
   Rhea 11603; KEGG R00512; MetaNetX MNXR97047

9. Cytidylate Kinase (dCMP), EC 2.7.4.13, 2.7.4.14, 2.7.4.25
   ATP + dCMP <=> ADP + dCDP  (cytoplasm)
   Genes: BUA79_RS05280 or BUA79_RS00285
   Rhea 25097; KEGG R01665; MetaNetX MNXR97053

10. Deoxyguanylate Kinase (dGMP:ATP), EC 2.7.4.12, 2.7.4.13, 2.7.4.8
   ATP + dGMP <=> ADP + dGDP  (cytoplasm)
   Genes: BUA79_RS05385 or BUA79_RS11530
   Rhea 12700; KEGG R02090; MetaNetX MNXR97320

11. Deoxyuridine Phosphorylase, EC 2.4.2.1, 2.4.2.2, 2.4.2.3, 2.4.2.4
   Deoxyuridine + phosphate <=> 2-Deoxy-D-ribose 1-phosphate + uracil  (cytoplasm)
   Genes: BUA79_RS07090 or BUA79_RS03285 or BUA79_RS05320
   Rhea 22827; KEGG R02484; MetaNetX MNXR97818

12. hypoxanthine dehydrogenase, EC 1.17.1.4
   H2O + Hypoxanthine + NAD+ => H+ + NADH + Xanthine  (cytoplasm)
   Genes: BUA79_RS02400 or BUA79_RS07965 or BUA79_RS02395 or BUA79_RS02385 or BUA79_RS07965 or BUA79_RS02390 or BUA79_RS02400
   Rhea 24673; KEGG R01768; MetaNetX MNXR100747

13. Purine-Nucleoside Phosphorylase (Xanthosine), EC 2.4.2.-, 2.4.2.1
   phosphate + xanthosine <=> alpha-D-Ribose 1-phosphate + Xanthine  (cytoplasm)
   Genes: BUA79_RS03285 or BUA79_RS07090
   Rhea 27641; KEGG R02297; MetaNetX MNXR103349

14. Purine-Nucleoside Phosphorylase (Adenosine), EC 2.4.2.1
   Adenosine + phosphate <=> Adenine + alpha-D-Ribose 1-phosphate  (cytoplasm)
   Genes: BUA79_RS07090 or BUA79_RS03285
   Rhea 27645; KEGG R01561; MetaNetX MNXR103343

15. IMP Dehydrogenase, EC 1.1.1.205
   H2O + IMP + NAD+ => H+ + NADH + Xanthosine 5-phosphate  (cytoplasm)
   Genes: BUA79_RS05950 or BUA79_RS00670
   Rhea 11711; KEGG R01130; MetaNetX MNXR100830

16. GMP Synthase, EC 6.3.5.2
   ATP + L-glutamine + H2O + Xanthosine 5-phosphate => AMP + L-glutamate + GMP + 2 H+ + Diphosphate  (cytoplasm)
   Genes: BUA79_RS11230
   Rhea 11683; KEGG R01231; MetaNetX MNXR100384

17. Guanylate Kinase (GMP:ATP), EC 2.7.4.8
   ATP + GMP <=> ADP + GDP  (cytoplasm)
   Genes: BUA79_RS05385 or BUA79_RS11530
   Rhea 20783; KEGG R00332; MetaNetX MNXR100144

18. guanylate kinase (GMPdATP), EC 2.7.4.8
   dATP + GMP <=> dADP + GDP  (cytoplasm)
   Genes: BUA79_RS05385 or BUA79_RS11530
   MetaNetX MNXR69139

19. ATP:AMP Phosphotransferase Ec:2.7.4.11
   ATP + dAMP(2-) <=> ADP + dADP  (cytoplasm)
   Genes: BUA79_RS01945
   MetaNetX MNXR68634

20. 5-Nucleotidase (GMP), EC 3.1.3.5
   GMP + H2O => Guanosine + phosphate  (cytoplasm)
   Genes: BUA79_RS05895
   Rhea 27717; KEGG R01227; MetaNetX MNXR100381

21. 5-Nucleotidase (XMP), EC 3.1.3.5
   H2O + Xanthosine 5-phosphate => phosphate + xanthosine  (cytoplasm)
   Genes: BUA79_RS05895
   Rhea 28533; KEGG R02719; MetaNetX MNXR102029

22. Nucleoside-Diphosphate Kinase (ATP:GDP), EC 2.7.4.6
   ATP + GDP <=> ADP + GTP  (cytoplasm)
   Rhea 27689; KEGG R00330; MetaNetX MNXR96119

23. Nucleoside-Diphosphate Kinase (ATP:UDP), EC 2.7.4.6
   ATP + UDP <=> ADP + UTP  (cytoplasm)
   Rhea 25101; KEGG R00156; MetaNetX MNXR101935

24. CTP Synthase (NH3), EC 6.3.4.2
   ATP + Ammonium + UTP => ADP + CTP + 2 H+ + phosphate  (cytoplasm)
   Genes: BUA79_RS10060
   Rhea 16600; KEGG R00571; MetaNetX MNXR96944

25. ribonucleoside-triphosphate reductase (CTP), EC 1.17.4.2
   CTP + Reduced thioredoxin => dCTP + H2O + Oxidized thioredoxin  (cytoplasm)
   Genes: BUA79_RS02525
   KEGG R02022; MetaNetX MNXR104076

26. UTPcytidine 5-phosphotransferase, EC 2.7.1.48
   Cytidine + UTP => CMP + H+ + UDP  (cytoplasm)
   Genes: BUA79_RS04345 or BUA79_RS10420 or BUA79_RS01000 or BUA79_RS03855
   MetaNetX MNXR73672

27. ribonucleoside-triphosphate reductase (UTP), EC 1.17.4.2
   Reduced thioredoxin + UTP => dUTP + H2O + Oxidized thioredoxin  (cytoplasm)
   Genes: BUA79_RS02525
   KEGG R02023; MetaNetX MNXR104079

28. 5-Nucleotidase (dAMP), EC 3.1.3.5, 3.1.3.89
   dAMP(2-) + H2O => 2-deoxyadenosine + phosphate  (cytoplasm)
   Genes: BUA79_RS05895
   Rhea 29374; KEGG R02088; MetaNetX MNXR102036

29. 5-Nucleotidase (AMP), EC 3.1.3.5
   AMP + H2O => Adenosine + phosphate  (cytoplasm)
   Genes: BUA79_RS05895
   Rhea 29378; KEGG R00183; MetaNetX MNXR102037

30. 5-Nucleotidase (dGMP), EC 3.1.3.5, 3.1.3.89
   dGMP + H2O => Deoxyguanosine + phosphate  (cytoplasm)
   Genes: BUA79_RS05895
   Rhea 29382; KEGG R01968; MetaNetX MNXR102038

31. ribonucleoside-triphosphate reductase (ATP), EC 1.17.4.2
   ATP + Reduced thioredoxin => dATP + H2O + Oxidized thioredoxin  (cytoplasm)
   Genes: BUA79_RS02525
   KEGG R02014; MetaNetX MNXR104070

32. ribonucleoside-triphosphate reductase (GTP), EC 1.17.4.2
   GTP + Reduced thioredoxin => dGTP + H2O + Oxidized thioredoxin  (cytoplasm)
   Genes: BUA79_RS02525
   KEGG R02020; MetaNetX MNXR104073

33. Nucleoside triphosphate tripolyhydrolase, EC 3.1.5.1
   dGTP + H2O => Deoxyguanosine + triphosphate(5-)  (cytoplasm)
   Genes: BUA79_RS01020
   MetaNetX MNXR69563

34. adenylate kinase (Inorganic triphosphate), EC 2.7.4.3
   AMP + triphosphate(5-) <=> ADP + Diphosphate  (cytoplasm)
   Genes: BUA79_RS01945
   MetaNetX MNXR480

35. Thymidylate Synthase, EC 2.1.1.45
   dUMP + 5,10-Methylenetetrahydrofolate => 7,8-Dihydrofolate + dTMP  (cytoplasm)
   Genes: BUA79_RS02520
   KEGG R02101; MetaNetX MNXR104889

36. DTMP Kinase, EC 2.7.4.12, 2.7.4.13, 2.7.4.9
   ATP + dTMP => ADP + dTDP  (cytoplasm)
   Rhea 13520; KEGG R02094; MetaNetX MNXR97804

37. Nucleoside-Diphosphate Kinase (ATP:dTDP), EC 2.7.4.6
   ATP + dTDP <=> ADP + dTTP  (cytoplasm)
   Rhea 27685; KEGG R02093; MetaNetX MNXR101937

38. uridylate kinase (UMP), EC 2.7.4.22
   ATP + UMP => ADP + UDP  (cytoplasm)